# Predicted complex DHX8-NUDCD1-OVOL2
Organism: Homo sapiens
Complex Portal accession: CPX-16119

Components:
DHX8 (ATP-dependent RNA helicase DHX8, UniProt Q14562)
NUDCD1 (NudC domain-containing protein 1, UniProt Q96RS6)
OVOL2 (Transcription factor Ovo-like 2, UniProt Q9BRP0)

hu.MAP: huMAP3_01657.1
Evidence: machine learning method evidence used in automatic assertion (ECO:0008004)